Phospholipid metabolism in Agromyces ramosus

Class: Lipid metabolism. Proteins placed by automatic annotation (unreviewed entries).

Other members. Genes: EV187_2307 (A0A4Q7MEY0), EV187_0058 (A0A4Q7MIM7)
